A KEGG organism pathway
Organism: Thermochromatium tepidum (Prokaryotes > Bacteria > other Gammaproteobacteria > Thermochromatium)
Derived from the reference map by orthology, which does not show that the pathway is active here.

[Reaction sequence 1 (genes listed for only part of it)]
1. UDP-N-acetyl-alpha-D-glucosamine => UDP-3-O-(3-hydroxytetradecanoyl)-N-acetylglucosamine. (3R)-3-Hydroxytetradecanoyl-[acyl-carrier protein] + UDP-N-acetyl-alpha-D-glucosamine <=> Acyl-carrier protein + UDP-3-O-(3-hydroxytetradecanoyl)-N-acetylglucosamine (R04567, EC 2.3.1.129). Catalysed by UDP-N-acetylglucosamine acyltransferase: lpxA (E6P07_00045), lpxA (E6P07_02225).
2. UDP-3-O-(3-hydroxytetradecanoyl)-N-acetylglucosamine => UDP-3-O-(3-hydroxytetradecanoyl)-D-glucosamine. UDP-3-O-(3-hydroxytetradecanoyl)-N-acetylglucosamine + H2O <=> UDP-3-O-(3-hydroxytetradecanoyl)-D-glucosamine + Acetate (R04587, EC 3.5.1.108). Catalysed by UDP-3-O-[3-hydroxymyristoyl] N-acetylglucosamine deacetylase: E6P07_02005.
3. UDP-3-O-(3-hydroxytetradecanoyl)-D-glucosamine => UDP-2,3-bis(3-hydroxytetradecanoyl)glucosamine. UDP-3-O-(3-hydroxytetradecanoyl)-D-glucosamine + (3R)-3-Hydroxytetradecanoyl-[acyl-carrier protein] <=> UDP-2,3-bis(3-hydroxytetradecanoyl)glucosamine + Acyl-carrier protein (R04550, EC 2.3.1.191). Catalysed by UDP-3-O-[3-hydroxymyristoyl] glucosamine N-acyltransferase: lpxD (E6P07_00055).
4. UDP-2,3-bis(3-hydroxytetradecanoyl)glucosamine => Lipid X. UDP-2,3-bis(3-hydroxytetradecanoyl)glucosamine + H2O <=> UMP + Lipid X (R04549, EC 3.6.1.54). Catalysed by UDP-2,3-diacylglucosamine hydrolase: E6P07_07930.
5. UDP-2,3-bis(3-hydroxytetradecanoyl)glucosamine + Lipid X => Lipid A disaccharide. UDP-2,3-bis(3-hydroxytetradecanoyl)glucosamine + Lipid X <=> UDP + Lipid A disaccharide (R04606, EC 2.4.1.182). Catalysed by lipid-A-disaccharide synthase: lpxB (E6P07_00040).
6. Lipid A disaccharide => 2,3,2'3'-Tetrakis(3-hydroxytetradecanoyl)-D-glucosaminyl-1,6-beta-D-glucosamine 1,4'-bisphosphate. ATP + Lipid A disaccharide <=> ADP + 2,3,2'3'-Tetrakis(3-hydroxytetradecanoyl)-D-glucosaminyl-1,6-beta-D-glucosamine 1,4'-bisphosphate (R04657, EC 2.7.1.130). Catalysed by tetraacyldisaccharide 4'-kinase: E6P07_06495.
7. 2,3,2'3'-Tetrakis(3-hydroxytetradecanoyl)-D-glucosaminyl-1,6-beta-D-glucosamine 1,4'-bisphosphate => 3-Deoxy-D-manno-octulosonyl-lipid IV(A). 2,3,2'3'-Tetrakis(3-hydroxytetradecanoyl)-D-glucosaminyl-1,6-beta-D-glucosamine 1,4'-bisphosphate + CMP-3-deoxy-D-manno-octulosonate <=> 3-Deoxy-D-manno-octulosonyl-lipid IV(A) + CMP (R04658, EC 2.4.99.12). Catalysed by 3-deoxy-D-manno-octulosonic-acid transferase: E6P07_00815.
8. 3-Deoxy-D-manno-octulosonyl-lipid IV(A) => KDO2-lipid IVA. 3-Deoxy-D-manno-octulosonyl-lipid IV(A) + CMP-3-deoxy-D-manno-octulosonate <=> KDO2-lipid IVA + CMP (R05074, EC 2.4.99.13). Catalysed by 3-deoxy-D-manno-octulosonic-acid transferase: E6P07_00815.
9. KDO2-lipid IVA => Lauroyl-KDO2-lipid IV(A). Dodecanoyl-[acyl-carrier protein] + KDO2-lipid IVA <=> Lauroyl-KDO2-lipid IV(A) + Acyl-carrier protein (R05146, EC 2.3.1.241). Catalysed by Kdo2-lipid IVA lauroyltransferase/acyltransferase: E6P07_02415, E6P07_04850.
10. Lauroyl-KDO2-lipid IV(A) => KDO2-lipid A. Reaction R05075. No gene is listed for this step.

[Further reactions]
* D-Arabinose 5-phosphate => 3-Deoxy-D-manno-octulosonate 8-phosphate. 3-Deoxy-D-manno-octulosonate 8-phosphate + Orthophosphate <=> Phosphoenolpyruvate + D-Arabinose 5-phosphate + H2O (R03254, EC 2.5.1.55). Catalysed by 2-dehydro-3-deoxyphosphooctonate aldolase (KDO 8-P synthase): kdsA (E6P07_12395).
* 3-Deoxy-D-manno-octulosonate 8-phosphate => 3-Deoxy-D-manno-octulosonate. 3-Deoxy-D-manno-octulosonate 8-phosphate + H2O <=> 3-Deoxy-D-manno-octulosonate + Orthophosphate (R03350, EC 3.1.3.45). Catalysed by 3-deoxy-D-manno-octulosonate 8-phosphate phosphatase (KDO 8-P phosphatase): kdsC (E6P07_10705).
* 3-Deoxy-D-manno-octulosonate => CMP-3-deoxy-D-manno-octulosonate. CTP + 3-Deoxy-D-manno-octulosonate <=> Diphosphate + CMP-3-deoxy-D-manno-octulosonate (R03351, EC 2.7.7.38). Catalysed by 3-deoxy-manno-octulosonate cytidylyltransferase (CMP-KDO synthetase): kdsB (E6P07_06490).
* D-glycero-beta-D-manno-Heptose 7-phosphate => D-glycero-beta-D-manno-Heptose 1,7-bisphosphate. ATP + D-glycero-beta-D-manno-Heptose 7-phosphate <=> ADP + D-glycero-beta-D-manno-Heptose 1,7-bisphosphate (R05646, EC 2.7.1.167). Catalysed by D-beta-D-heptose 7-phosphate kinase / D-beta-D-heptose 1-phosphate adenosyltransferase: hldE (E6P07_06700).
* D-glycero-beta-D-manno-Heptose 1,7-bisphosphate => D-glycero-beta-D-manno-Heptose 1-phosphate. D-glycero-beta-D-manno-Heptose 1,7-bisphosphate + H2O <=> D-glycero-beta-D-manno-Heptose 1-phosphate + Orthophosphate (R05647, EC 3.1.3.82). Catalysed by D-glycero-D-manno-heptose 1,7-bisphosphate phosphatase: gmhB (E6P07_10025).
* D-glycero-beta-D-manno-Heptose 1-phosphate => ADP-D-glycero-beta-D-manno-heptose. ATP + D-glycero-beta-D-manno-Heptose 1-phosphate <=> Diphosphate + ADP-D-glycero-beta-D-manno-heptose (R05644, EC 2.7.7.70). Catalysed by D-beta-D-heptose 7-phosphate kinase / D-beta-D-heptose 1-phosphate adenosyltransferase: hldE.
* D-glycero-alpha-D-manno-Heptose 1,7-bisphosphate => D-glycero-alpha-D-manno-Heptose 1-phosphate. D-glycero-alpha-D-manno-Heptose 1,7-bisphosphate + H2O <=> D-glycero-alpha-D-manno-Heptose 1-phosphate + Orthophosphate (R09771, EC 3.1.3.83). Catalysed by D-glycero-D-manno-heptose 1,7-bisphosphate phosphatase: gmhB.
* Octadecanoyl-[acyl-carrier protein] + H. pylori KDO2-lipid IVA <=> Stearoyl-KDO2-lipid IVA + Acyl-carrier protein (R12193, EC 2.3.1.-). Catalysed by Kdo2-lipid IVA lauroyltransferase/acyltransferase: E6P07_02415, E6P07_04850.
* D-Arabinose 5-phosphate <=> D-Ribulose 5-phosphate (R01530, EC 5.3.1.13). Catalysed by arabinose-5-phosphate isomerase: E6P07_10700.
* 3-Deoxy-D-manno-octulosonyl-lipid IV(A) + CMP-3-deoxy-D-manno-octulosonate <=> Di[3-deoxy-D-manno-octulosonyl]-lipid IV(A) + CMP (R06285, EC 2.4.99.13). Catalysed by 3-deoxy-D-manno-octulosonic-acid transferase: E6P07_00815.

[Other genes on the map]
* E6P07_07430: lipopolysaccharide heptosyltransferase [K02841; EC 2.4.99.23]
* E6P07_12650: O-antigen ligase family protein [K02847; EC 2.4.99.26]

This pathway is Lipopolysaccharide biosynthesis - Thermochromatium tepidum.
KEGG pathway ttp00540
Class: Metabolism > Glycan biosynthesis and metabolism
